Pentose and glucuronate interconversions - Anopheles funestus (African malaria mosquito)
KEGG pathway afun00040
Organism: Anopheles funestus (African malaria mosquito) (Eukaryotes > Animals > Insects > Diptera)
The steps and any description are KEGG's general ones. This genome's genes are matched to them by orthology.
Class: Metabolism > Carbohydrate metabolism

[Glucuronate pathway (uronate pathway) (module M00014, complete in this genome)]
1. UDP-glucose <=> UDP-glucuronate. UDP-glucose + H2O + 2 NAD+ <=> UDP-glucuronate + 2 NADH + 2 H+ (R00286, EC 1.1.1.22). Catalysed by UDPglucose 6-dehydrogenase: sgl (125771687).
2. UDP-glucuronate <=> beta-D-Glucuronoside. UDP-glucuronate + ROH <=> UDP + beta-D-Glucuronoside (R01383, EC 2.4.1.17). Catalysed by glucuronosyltransferase: 125762066, 125762508, 125762827, 125762828, 125764321, 125764497, 125766238, 125766255, 125768060, 125769146, 125769247, 125769249, 125771154, 125771230, 125771231, 125771232, 125771308, 125771881.
3. beta-D-Glucuronoside => D-Glucuronate. H2O + beta-D-Glucuronoside <=> D-Glucuronate + Alcohol (R01478, EC 3.2.1.31). Catalysed by beta-glucuronidase: 125770154.
4. D-Glucuronate <=> L-Gulonate. L-Gulonate + NADP+ <=> D-Glucuronate + NADPH + H+ (R01481, EC 1.1.1.2). Catalysed by alcohol dehydrogenase (NADP+): 125775103.
5. L-Gulonate <=> 3-Dehydro-L-gulonate. L-Gulonate + NAD+ <=> 3-Dehydro-L-gulonate + NADH + H+ (R02640, EC 1.1.1.45). Catalysed by L-gulonate 3-dehydrogenase: Had1 (125771329).
6. 3-Dehydro-L-gulonate <=> L-Xylulose. 3-Dehydro-L-gulonate <=> L-Xylulose + CO2 (R01905, EC 4.1.1.34). Catalysed by dehydro-L-gulonate decarboxylase: 125772159.
7. L-Xylulose <=> Xylitol. Xylitol + NADP+ <=> L-Xylulose + NADPH + H+ (R01904, EC 1.1.1.10). Catalysed by L-xylulose reductase: 125762460.
8. Xylitol <=> D-Xylulose. Xylitol + NAD+ <=> D-Xylulose + NADH + H+ (R01896, EC 1.1.1.14). Catalysed by L-iditol 2-dehydrogenase: 125761724, 125761725, 125761726, 125761727.
9. D-Xylulose <=> D-Xylulose 5-phosphate. ATP + D-Xylulose <=> ADP + D-Xylulose 5-phosphate (R01639, EC 2.7.1.17). Catalysed by xylulokinase: 125766648.

[Further reactions]
* D-Glucose 1-phosphate => UDP-glucose. UTP + D-Glucose 1-phosphate <=> Diphosphate + UDP-glucose (R00289, EC 2.7.7.9). Catalysed by UTP--glucose-1-phosphate uridylyltransferase: UGP (125764635).
* Xylitol <=> D-Xylose. Xylitol + NADP+ <=> D-Xylose + NADPH + H+ (R01431, EC 1.1.1.21). Catalysed by aldehyde reductase: 125761881, 125767348, 125767350, 125767353, 125767354, 125767355, 125767356.
* D-Xylose => D-Xylonolactone. D-Xylose + NADP+ <=> D-Xylonolactone + NADPH + H+ (R01430, EC 1.1.1.179). Catalysed by dihydrodiol dehydrogenase / D-xylose 1-dehydrogenase (NADP): 125763959, 125766147.
* D-Ribulose 5-phosphate <=> D-Xylulose 5-phosphate (R01529, EC 5.1.3.1). Catalysed by ribulose-phosphate 3-epimerase: Rpe (125768911).
* D-Ribulose <=> D-Ribulose 5-phosphate. ATP + D-Ribulose <=> ADP + D-Ribulose 5-phosphate (R01526, EC 2.7.1.47). Catalysed by D-ribulokinase: 125769278.
* L-Arabitol <=> L-Arabinose. L-Arabitol + NAD+ <=> L-Arabinose + NADH + H+ (R01758, EC 1.1.1.21). Catalysed by aldehyde reductase: 125761881, 125767348, 125767350, 125767353, 125767354, 125767355, 125767356.
* L-Arabitol <=> L-Arabinose. L-Arabitol + NADP+ <=> L-Arabinose + NADPH + H+ (R01759, EC 1.1.1.21). Catalysed by aldehyde reductase: 125761881, 125767348, 125767350, 125767353, 125767354, 125767355, 125767356.

[Modules complete in this genome]
* Glucuronate pathway (uronate pathway) (M00014)
